Klrb1f
Organism: Mus musculus (translated from human by orthology)
Identifier: Q8VD98
Protein name: Killer cell lectin-like receptor subfamily B member 1F

Regulation collected from pathway and interaction resources:
- Clec2d (C-type lectin domain family 2 member D) acts on Klrb1f [CellChatDB, CellPhoneDB, CellTalkDB, HINT, HPRD, ICELLNET, connectomeDB2020; PMID 24223577, 36028489, 12858173, 14990792, 26147876, 29721382]
- Clec2e acts on Klrb1f [CellChatDB, CellPhoneDB, CellTalkDB, HINT, HPRD, ICELLNET, connectomeDB2020; PMID 24223577, 36028489, 12858173, 14990792, 26147876, 29721382]
- Clec2f acts on Klrb1f [CellChatDB, CellPhoneDB, CellTalkDB, HINT, HPRD, ICELLNET, connectomeDB2020; PMID 24223577, 36028489, 12858173, 14990792, 26147876, 29721382]
- Clec2h (C-type lectin domain family 2 member H) acts on Klrb1f [CellChatDB, CellPhoneDB, CellTalkDB, HINT, HPRD, ICELLNET, connectomeDB2020; PMID 24223577, 36028489, 12858173, 14990792, 26147876, 29721382]
- Cd69 (Early activation antigen CD69) acts on Klrb1f [CellChatDB; PMID 24223577]
- Clec1b (C-type lectin domain family 1 member B) acts on Klrb1f [CellChatDB; PMID 24223577]
- Clec2l (C-type lectin domain family 2 member L) acts on Klrb1f [CellChatDB; PMID 24223577]
- Rorc induces transcription of Klrb1f [ExTRI, GEREDB, NTNU.Curated; PMID 20486123, 20853485]
- E2f4 (Transcription factor E2F4) regulates transcription of Klrb1f [HTRIdb; PMID 17531812]
- Foxp3 (Forkhead box protein P3) regulates transcription of Klrb1f [HTRIdb; PMID 20554955]